# Cell cycle organisation > mitosis and meiosis > sister chromatid separation > cohesin regulator complex

Organism: Brachypodium distachyon
Source: MapMan bin assignment (PLAZA 5.0)

Cell cycle organisation > mitosis and meiosis > sister chromatid separation > cohesin regulator complex > component SMC1/TTN8 (1):
LOC100844902

Cell cycle organisation > mitosis and meiosis > sister chromatid separation > cohesin regulator complex > component SMC3/TTN7 (1):
LOC100829877

Cell cycle organisation > mitosis and meiosis > sister chromatid separation > cohesin regulator complex > mitotic-specific Kleisin-type component SCC1 (3):
LOC100832047, LOC100841414, LOC100843631

Cell cycle organisation > mitosis and meiosis > sister chromatid separation > cohesin regulator complex > meiotic-specific Kleisin-type component SYN1 (2):
- Bradi1g27344
- LOC100824802 (sister chromatid cohesion 1 protein 1)

Cell cycle organisation > mitosis and meiosis > sister chromatid separation > cohesin regulator complex > component SCC3 (1):
- LOC100839138 (sister-chromatid cohesion protein 3)

Identifier: 13.3.4.1
Parent bin: Cell cycle organisation > mitosis and meiosis > sister chromatid separation
Child terms with annotated genes: Cell cycle organisation > mitosis and meiosis > sister chromatid separation > cohesin regulator complex > component SMC1/TTN8 (1); Cell cycle organisation > mitosis and meiosis > sister chromatid separation > cohesin regulator complex > component SMC3/TTN7 (1); Cell cycle organisation > mitosis and meiosis > sister chromatid separation > cohesin regulator complex > mitotic-specific Kleisin-type component SCC1 (3); Cell cycle organisation > mitosis and meiosis > sister chromatid separation > cohesin regulator complex > meiotic-specific Kleisin-type component SYN1 (2); Cell cycle organisation > mitosis and meiosis > sister chromatid separation > cohesin regulator complex > component SCC3 (1)
